Organism: Luteimonas cucumeris. Proteins placed by automatic annotation (unreviewed entries).

Sub-pathway: lipid IV(A) from (3R)-3-hydroxytetradecanoyl-[acyl-carrier-protein] and UDP-N-acetyl-alpha-D-glucosamine
Step 1 of 6: acyl-[acyl-carrier-protein]--UDP-N-acetylglucosamine O-acyltransferase (EC 2.3.1.129). Genes: lpxA (IP90_01065, A0A562LB96)
  a (3R)-hydroxyacyl-[ACP] + UDP-N-acetyl-alpha-D-glucosamine = a UDP-3-O-[(3R)-3-hydroxyacyl]-N-acetyl-alpha-D-glucosamine + holo-[ACP] [RHEA:67812]
Step 2 of 6: UDP-3-O-acyl-N-acetylglucosamine deacetylase (EC 3.5.1.108). Genes: lpxC (IP90_02000, A0A562L5F7)
  a UDP-3-O-[(3R)-3-hydroxyacyl]-N-acetyl-alpha-D-glucosamine + H2O = a UDP-3-O-[(3R)-3-hydroxyacyl]-alpha-D-glucosamine + acetate [RHEA:67816]
Step 4 of 6: UDP-2,3-diacylglucosamine diphosphatase (EC 3.6.1.54). Genes: lpxH (IP90_02578, A0A562L0A2)
  UDP-2-N,3-O-bis[(3R)-3-hydroxytetradecanoyl]-alpha-D-glucosamine + H2O = 2-N,3-O-bis[(3R)-3-hydroxytetradecanoyl]-alpha-D-glucosaminyl 1-phosphate + UMP + 2 H(+) [RHEA:25213]
Step 6 of 6: tetraacyldisaccharide 4'-kinase (EC 2.7.1.130). Genes: lpxK (IP90_00627, A0A562LAK4)
  a lipid A disaccharide + ATP = a lipid IVA + ADP + H(+) [RHEA:67840]

Pathway: lipid IV(A) biosynthesis (glycolipid biosynthesis) in Luteimonas cucumeris.
